Organism: Vanilla planifolia
Source: MapMan bin assignment (PLAZA 5.0)

Genes assigned to this bin (2):
- HPP92_024280
- HPP92_024318

MapMan bin: Photosynthesis > photophosphorylation > photosystem I > assembly and maintenance > assembly factor (PSA3)
Identifier: 1.1.4.3.8
Parent bin: Photosynthesis > photophosphorylation > photosystem I > assembly and maintenance
